MapMan bin: DNA damage response > DNA damage sensing and signalling > ATR pathway > 9-1-1 DNA damage sensor complex > component RAD1-LIKE
Species: Cucumis sativus
Database: MapMan bin assignment (MapMan store resource 536)
Identifier: 14.1.2.1.2
Parent bin: DNA damage response > DNA damage sensing and signalling > ATR pathway > 9-1-1 DNA damage sensor complex

Genes assigned to this bin (1):
- csav3_4g012030
